Pathway: Vitamin B6 metabolism - Ostrinia furnacalis (Asian corn borer)
KEGG pathway ofu00750
Organism: Ostrinia furnacalis (Asian corn borer) (Eukaryotes > Animals > Insects > Lepidoptera)
Projected from a reference pathway through KEGG orthologs, so not all of it need apply to this organism.
Class: Metabolism > Metabolism of cofactors and vitamins

## Reactions
* 2-Oxo-3-hydroxy-4-phosphobutanoate <=> O-Phospho-4-hydroxy-L-threonine. O-Phospho-4-hydroxy-L-threonine + 2-Oxoglutarate <=> 2-Oxo-3-hydroxy-4-phosphobutanoate + L-Glutamate (R05085, EC 2.6.1.52). Catalysed by phosphoserine aminotransferase: Psat1 (114352066).
* Pyridoxine phosphate => Pyridoxal phosphate. Pyridoxine phosphate + Oxygen <=> Hydrogen peroxide + Pyridoxal phosphate (R00278, EC 1.4.3.5). Catalysed by pyridoxamine 5'-phosphate oxidase: Pnpo (114362347).
* Pyridoxal => Pyridoxal phosphate. ATP + Pyridoxal <=> ADP + Pyridoxal phosphate (R00174, EC 2.7.1.35). Catalysed by pyridoxine kinase: Pdxk (114364583).
* Pyridoxal phosphate => Pyridoxal. Pyridoxal phosphate + H2O <=> Pyridoxal + Orthophosphate (R00173, EC 3.1.3.74). Catalysed by pyridoxal phosphate phosphatase PHOSPHO2: 114360504.
* Pyridoxine <=> Pyridoxal. Pyridoxine + Oxygen <=> Pyridoxal + Hydrogen peroxide (R01711, EC 1.4.3.5). Catalysed by pyridoxamine 5'-phosphate oxidase: Pnpo.
* Pyridoxine => Pyridoxine phosphate. ATP + Pyridoxine <=> ADP + Pyridoxine phosphate (R01909, EC 2.7.1.35). Catalysed by pyridoxine kinase: Pdxk.
* Pyridoxine phosphate => Pyridoxine. Pyridoxine + Orthophosphate <=> Pyridoxine phosphate + H2O (R01911, EC 3.1.3.74). Catalysed by pyridoxal phosphate phosphatase PHOSPHO2: 114360504.
* Pyridoxamine phosphate => Pyridoxal phosphate. Pyridoxamine phosphate + H2O + Oxygen <=> Pyridoxal phosphate + Ammonia + Hydrogen peroxide (R00277, EC 1.4.3.5). Catalysed by pyridoxamine 5'-phosphate oxidase: Pnpo.
* Pyridoxamine <=> Pyridoxal. Pyridoxamine + H2O + Oxygen <=> Pyridoxal + Ammonia + Hydrogen peroxide (R01710, EC 1.4.3.5). Catalysed by pyridoxamine 5'-phosphate oxidase: Pnpo.
* Pyridoxamine => Pyridoxamine phosphate. ATP + Pyridoxamine <=> ADP + Pyridoxamine phosphate (R02493, EC 2.7.1.35). Catalysed by pyridoxine kinase: Pdxk.
* Pyridoxamine phosphate => Pyridoxamine. Pyridoxamine + Orthophosphate <=> Pyridoxamine phosphate + H2O (R02494, EC 3.1.3.74). Catalysed by pyridoxal phosphate phosphatase PHOSPHO2: 114360504.
